# Sulfur relay system - Streptococcus parasanguinis ATCC 15912
KEGG pathway scp04122
Organism: Streptococcus parasanguinis ATCC 15912 (Prokaryotes > Bacteria > Bacilli > Streptococcus)
Derived from the reference map by orthology, which does not show that the pathway is active here.
Class: Genetic Information Processing > Folding, sorting and degradation

## Interactions and regulation (reference wiring, genes placed by orthology)
  HMPREF0833_10448 [iscS]/HMPREF0833_10707 [iscS] activates thiI.

## Genes
  HMPREF0833_10448: putative cysteine desulfurase [K04487; EC 2.8.1.7]
  HMPREF0833_10707: aminotransferase, class V [K04487; EC 2.8.1.7]
  trmU (HMPREF0833_11451): tRNA (5-methylaminomethyl-2-thiouridylate)-methyltransferase [K00566; EC 2.8.1.13]
  thiI (HMPREF0833_10706): thiamine biosynthesis/tRNA modification protein ThiI [K03151; EC 2.8.1.4]
